# Multi-process regulation > TOR (Target Of Rapamycin) signalling > TOR kinase substrates > TOR-dependent ribosomal protein S6 kinase (S6K)

Organism: Oryza sativa ssp. japonica
Source: MapMan bin assignment (PLAZA 5.0)

Genes assigned to this bin (2):
- Os03g0334000
- LOC4344299 (serine/threonine-protein kinase AtPK2/AtPK19)

Identifier: 27.10.2.1
Parent bin: Multi-process regulation > TOR (Target Of Rapamycin) signalling > TOR kinase substrates
